Organism: Phaeobacter porticola. Proteins placed by automatic annotation (unreviewed entries).

Member: dTDP-4-dehydrorhamnose 3,5-epimerase (EC 5.1.3.13). Genes: rfbC_2 (PhaeoP97_04012, A0A1L3IBA7)
  dTDP-4-dehydro-6-deoxy-alpha-D-glucose = dTDP-4-dehydro-beta-L-rhamnose [RHEA:16969]
Member: dTDP-4-dehydrorhamnose reductase (EC 1.1.1.133). Genes: rfbD (PhaeoP97_04014, A0A1L3IBA4)
  dTDP-beta-L-rhamnose + NADP(+) = dTDP-4-dehydro-beta-L-rhamnose + NADPH + H(+) [RHEA:21796]

Pathway: dTDP-L-rhamnose biosynthesis (carbohydrate biosynthesis) in Phaeobacter porticola.
